Galactose metabolism - Marivivens sp. JLT3646
KEGG pathway don00052
Organism: Marivivens sp. JLT3646 (Prokaryotes > Bacteria > Alphaproteobacteria > Marivivens)
Projected from a reference pathway through KEGG orthologs, so not all of it need apply to this organism.
Class: Metabolism > Carbohydrate metabolism

Galactonate degradation, De Ley-Doudoroff pathway, galactonate => glycerate-3P (module M00552, complete in this genome):
1. D-Galactonate => 2-Dehydro-3-deoxy-D-galactonate. D-Galactonate <=> 2-Dehydro-3-deoxy-D-galactonate + H2O (R03033, EC 4.2.1.6). Catalysed by galactonate dehydratase: BSK21_10305, BSK21_10860.
2. 2-Dehydro-3-deoxy-D-galactonate => 2-Dehydro-3-deoxy-6-phospho-D-galactonate. ATP + 2-Dehydro-3-deoxy-D-galactonate <=> ADP + 2-Dehydro-3-deoxy-6-phospho-D-galactonate (R03387, EC 2.7.1.58). Catalysed by 2-dehydro-3-deoxygalactonokinase: BSK21_02210, BSK21_10820.
3. 2-Dehydro-3-deoxy-6-phospho-D-galactonate => D-Glyceraldehyde 3-phosphate. 2-Dehydro-3-deoxy-6-phospho-D-galactonate <=> Pyruvate + D-Glyceraldehyde 3-phosphate (R01064, EC 4.1.2.21). Catalysed by 2-dehydro-3-deoxyphosphogalactonate aldolase: BSK21_10815.
4. D-Glyceraldehyde 3-phosphate => 3-Phospho-D-glyceroyl phosphate. D-Glyceraldehyde 3-phosphate + Orthophosphate + NAD+ <=> 3-Phospho-D-glyceroyl phosphate + NADH + H+ (R01061, EC 1.2.1.12). Catalysed by glyceraldehyde 3-phosphate dehydrogenase (phosphorylating): BSK21_07610, BSK21_07615.
5. 3-Phospho-D-glyceroyl phosphate => 3-Phospho-D-glycerate. ATP + 3-Phospho-D-glycerate <=> ADP + 3-Phospho-D-glyceroyl phosphate (R01512, EC 2.7.2.3). Catalysed by phosphoglycerate kinase: BSK21_07630.

Galactose degradation, Leloir pathway, galactose => alpha-D-glucose-1P (module M00632, partly present):
1. D-Galactose <=> alpha-D-Galactose (R10619, EC 5.1.3.3). Catalysed by aldose 1-epimerase: BSK21_02205.
2. alpha-D-Galactose => alpha-D-Galactose 1-phosphate. Reaction R01092. No gene is listed for this step.
3. alpha-D-Galactose 1-phosphate + UDP-glucose <=> UDP-alpha-D-galactose + D-Glucose 1-phosphate. Reaction R00955. No gene is listed for this step.
4. UDP-alpha-D-galactose <=> UDP-glucose. UDP-glucose <=> UDP-alpha-D-galactose (R00291, EC 5.1.3.2). Catalysed by UDP-glucose 4-epimerase: BSK21_13900.

Further reactions:
- Galactitol => D-Tagatose. Galactitol + NAD+ <=> D-Tagatose + NADH + H+ (R02928, EC 1.1.1.16). Catalysed by galactitol 2-dehydrogenase / sorbitol dehydrogenase: BSK21_10535.
- D-Tagatose 6-phosphate <=> D-Tagatose 1,6-bisphosphate. D-Tagatose 6-phosphate + ATP <=> D-Tagatose 1,6-bisphosphate + ADP (R03236, EC 2.7.1.11). Catalysed by 6-phosphofructokinase 2: BSK21_02620.
- D-Tagatose 6-phosphate <=> D-Tagatose 1,6-bisphosphate. CTP + D-Tagatose 6-phosphate <=> CDP + D-Tagatose 1,6-bisphosphate (R03237, EC 2.7.1.11). Catalysed by 6-phosphofructokinase 2: BSK21_02620.
- D-Tagatose 6-phosphate <=> D-Tagatose 1,6-bisphosphate. UTP + D-Tagatose 6-phosphate <=> UDP + D-Tagatose 1,6-bisphosphate (R03238, EC 2.7.1.11). Catalysed by 6-phosphofructokinase 2: BSK21_02620.
- D-Tagatose 6-phosphate <=> D-Tagatose 1,6-bisphosphate. ITP + D-Tagatose 6-phosphate <=> IDP + D-Tagatose 1,6-bisphosphate (R03239, EC 2.7.1.11). Catalysed by 6-phosphofructokinase 2: BSK21_02620.
- D-Galactose => D-Galactono-1,4-lactone. D-Galactose + NAD+ <=> D-Galactono-1,4-lactone + NADH + H+ (R01094, EC 1.1.1.48). Catalysed by D-galactose 1-dehydrogenase: BSK21_10855.
- D-Galactose => D-Galactono-1,4-lactone. D-Galactose + NADP+ <=> D-Galactono-1,4-lactone + NADPH + H+ (R01097, EC 1.1.1.48). Catalysed by D-galactose 1-dehydrogenase: BSK21_10855.
- Lactose => alpha-D-Glucose + D-Galactose. Lactose + H2O <=> alpha-D-Glucose + D-Galactose (R01678, EC 3.2.1.23). Catalysed by beta-galactosidase: BSK21_10865.
- alpha-D-Glucose <=> alpha-D-Glucose 6-phosphate. ATP + alpha-D-Glucose <=> ADP + alpha-D-Glucose 6-phosphate (R01786, EC 2.7.1.2). Catalysed by glucokinase: BSK21_06885.
- Galactan => D-Galactose. Galactan + H2O <=> D-Galactose + Galactan (R01105, EC 3.2.1.23). Catalysed by beta-galactosidase: BSK21_10865.
- alpha-D-Galactosyl-(1->3)-1D-myo-inositol <=> D-Galactose + myo-Inositol. alpha-D-Galactosyl-(1->3)-1D-myo-inositol + H2O <=> myo-Inositol + D-Galactose (R01194, EC 3.2.1.22). Catalysed by alpha-galactosidase: BSK21_10825.
- Raffinose => Sucrose. Raffinose + H2O <=> D-Galactose + Sucrose (R01103, EC 3.2.1.22). Catalysed by alpha-galactosidase: BSK21_10825.
- Sucrose => D-Glucose + D-Fructose. Sucrose + H2O <=> D-Fructose + D-Glucose (R00801, EC 3.2.1.20, 3.2.1.26). Catalysed by alpha-glucosidase: BSK21_06860; beta-fructofuranosidase: BSK21_10765.
- Raffinose => Melibiose. Raffinose + H2O <=> Melibiose + D-Fructose (R02410, EC 3.2.1.26). Catalysed by beta-fructofuranosidase: BSK21_10765.
- Melibiose => D-Galactose + D-Glucose. Melibiose + H2O <=> D-Galactose + D-Glucose (R01101, EC 3.2.1.22). Catalysed by alpha-galactosidase: BSK21_10825.
- Stachyose => D-Galactose + Raffinose. Stachyose + H2O <=> Raffinose + D-Galactose (R03634, EC 3.2.1.22). Catalysed by alpha-galactosidase: BSK21_10825.
- Stachyose => D-Gal alpha 1->6D-Gal alpha 1->6D-Glucose. Stachyose + H2O <=> D-Gal alpha 1->6D-Gal alpha 1->6D-Glucose + D-Fructose (R03635, EC 3.2.1.26). Catalysed by beta-fructofuranosidase: BSK21_10765.
- D-Gal alpha 1->6D-Gal alpha 1->6D-Glucose => Melibiose + D-Galactose. D-Gal alpha 1->6D-Gal alpha 1->6D-Glucose + H2O <=> D-Galactose + Melibiose (R05549, EC 3.2.1.22). Catalysed by alpha-galactosidase: BSK21_10825.
- D-Glucose 1-phosphate <=> UDP-glucose. UTP + D-Glucose 1-phosphate <=> Diphosphate + UDP-glucose (R00289, EC 2.7.7.9). Catalysed by UTP--glucose-1-phosphate uridylyltransferase: BSK21_13905.
- D-Glucose 1-phosphate <=> alpha-D-Glucose 6-phosphate (R00959, EC 5.4.2.2). Catalysed by phosphoglucomutase: BSK21_03370.
- 3-beta-D-Galactosyl-sn-glycerol <=> Glycerol + D-Galactose. 3-beta-D-Galactosyl-sn-glycerol + H2O <=> D-Galactose + Glycerol (R01104, EC 3.2.1.22). Catalysed by alpha-galactosidase: BSK21_10825.
- Epimelibiose <=> D-Mannose + D-Galactose. Epimelibiose + H2O <=> D-Mannose + D-Galactose (R01329, EC 3.2.1.22). Catalysed by alpha-galactosidase: BSK21_10825.
- Melibiitol <=> D-Sorbitol + D-Galactose. Melibiitol + H2O <=> D-Sorbitol + D-Galactose (R02926, EC 3.2.1.22). Catalysed by alpha-galactosidase: BSK21_10825.

Modules complete in this genome:
- Galactonate degradation, De Ley-Doudoroff pathway, galactonate => glycerate-3P (M00552)
